Ribosome biogenesis in eukaryotes - Pseudoduganella chitinolytica
KEGG pathway tct03008
Organism: Pseudoduganella chitinolytica (Prokaryotes > Bacteria > Betaproteobacteria > Pseudoduganella)
The steps and any description are KEGG's general ones. This genome's genes are matched to them by orthology.
Class: Genetic Information Processing > Translation

Genes:
rnc (PX653_03440): ribonuclease III [K03685; EC 3.1.26.3]
orn (PX653_12685): oligoribonuclease [K13288; EC 3.1.-.-]
